MapMan bin: Cell cycle organisation > mitosis and meiosis > chromosome segregation > kinetochore proteins
Species: Aegilops tauschii
Database: MapMan bin assignment (PLAZA 5.0)
Identifier: 13.3.2.3
Parent bin: Cell cycle organisation > mitosis and meiosis > chromosome segregation
Child terms with annotated genes: Cell cycle organisation > mitosis and meiosis > chromosome segregation > kinetochore proteins > kinetochore assembly protein (CENP-C) (1); Cell cycle organisation > mitosis and meiosis > chromosome segregation > kinetochore proteins > NDC80 outer kinetochore complex (7); Cell cycle organisation > mitosis and meiosis > chromosome segregation > kinetochore proteins > center kinetochore protein (Mis12) (2)

Cell cycle organisation > mitosis and meiosis > chromosome segregation > kinetochore proteins > kinetochore assembly protein (CENP-C) (1):
AET3Gv20547200

Cell cycle organisation > mitosis and meiosis > chromosome segregation > kinetochore proteins > NDC80 outer kinetochore complex (7):
AET1Gv20063800 AET2Gv20712200 AET3Gv21238500 AET5Gv21114200 AET5Gv21123700 AET6Gv20254800 AET6Gv20302900

Cell cycle organisation > mitosis and meiosis > chromosome segregation > kinetochore proteins > center kinetochore protein (Mis12) (2):
AET7Gv21263500, AET6Gv20595100
